A KEGG organism pathway
Organism: Campylobacter concisus 13826 (Prokaryotes > Bacteria > Campylobacterota > Campylobacter)
Genes are placed on KEGG's reference pathway by orthology. The organism may not use every step.

Reaction sequence 1
(1) Phosphatidate => CDP-diacylglycerol. CTP + Phosphatidate <=> Diphosphate + CDP-diacylglycerol (R01799, EC 2.7.7.41). Catalysed by phosphatidate cytidylyltransferase: cdsA (CCC13826_0421).
(2) CDP-diacylglycerol => Phosphatidylserine. CDP-diacylglycerol + L-Serine <=> CMP + Phosphatidylserine (R01800, EC 2.7.8.8). Catalysed by CDP-diacylglycerol---serine O-phosphatidyltransferase: pssA (CCC13826_0439).
(3) Phosphatidylserine => Phosphatidylethanolamine. Phosphatidylserine <=> Phosphatidylethanolamine + CO2 (R02055, EC 4.1.1.65). Catalysed by phosphatidylserine decarboxylase: CCC13826_0440, psd (CCC13826_1554).

Further reactions
- 1,2-Diacyl-sn-glycerol => Phosphatidate. ATP + 1,2-Diacyl-sn-glycerol <=> ADP + Phosphatidate (R02240, EC 2.7.1.107). Catalysed by diacylglycerol kinase (ATP): dgkA (CCC13826_1801).
- Phosphatidylcholine => 1-Acyl-sn-glycero-3-phosphocholine. Phosphatidylcholine + H2O <=> 1-Acyl-sn-glycero-3-phosphocholine + Fatty acid (R01315, EC 3.1.1.4). Catalysed by phospholipase A1/A2: pldA (CCC13826_2191).
- Phosphatidylcholine => 2-Acyl-sn-glycero-3-phosphocholine. Phosphatidylcholine + H2O <=> 2-Acyl-sn-glycero-3-phosphocholine + Fatty acid (R01316, EC 3.1.1.32). Catalysed by phospholipase A1/A2: pldA.
- sn-Glycerol 3-phosphate <=> Glycerone phosphate. sn-Glycerol 3-phosphate + NAD+ <=> Glycerone phosphate + NADH + H+ (R00842, EC 1.1.1.94). Catalysed by glycerol-3-phosphate dehydrogenase (NAD(P)+): gpsA (CCC13826_0155).
- 1-Acyl-sn-glycerol 3-phosphate => Phosphatidate. Phosphatidate + CoA <=> 1-Acyl-sn-glycerol 3-phosphate + Acyl-CoA (R02241, EC 2.3.1.51). Catalysed by 1-acyl-sn-glycerol-3-phosphate acyltransferase: plsC (CCC13826_0136).
- sn-Glycerol 3-phosphate <=> Glycerone phosphate. sn-Glycerol 3-phosphate + NADP+ <=> Glycerone phosphate + NADPH + H+ (R00844, EC 1.1.1.94). Catalysed by glycerol-3-phosphate dehydrogenase (NAD(P)+): gpsA.
- sn-Glycerol 3-phosphate => 1-Acyl-sn-glycerol 3-phosphate. Acyl phosphate + sn-Glycerol 3-phosphate <=> 1-Acyl-sn-glycerol 3-phosphate + Orthophosphate (R12241, EC 2.3.1.275). Catalysed by acyl phosphate:glycerol-3-phosphate acyltransferase: plsY (CCC13826_0982).
- Phosphatidylserine => 2-Acyl-sn-glycero-3-phosphoserine. Phosphatidylserine + H2O <=> 2-Acyl-sn-glycero-3-phosphoserine + Fatty acid (R04034, EC 3.1.1.32). Catalysed by phospholipase A1/A2: pldA.
- Phosphatidylethanolamine => 1-Acyl-sn-glycero-3-phosphoethanolamine. Phosphatidylethanolamine + H2O <=> 1-Acyl-sn-glycero-3-phosphoethanolamine + Fatty acid (R02053, EC 3.1.1.4). Catalysed by phospholipase A1/A2: pldA.
- Phosphatidylethanolamine => 2-Acyl-sn-glycero-3-phosphoethanolamine. Phosphatidylethanolamine + H2O <=> 2-Acyl-sn-glycero-3-phosphoethanolamine + Fatty acid (R02054, EC 3.1.1.32). Catalysed by phospholipase A1/A2: pldA.
- 2-Acyl-sn-glycero-3-phosphoethanolamine => Phosphatidylethanolamine. Acyl-[acyl-carrier protein] + 2-Acyl-sn-glycero-3-phosphoethanolamine <=> Acyl-carrier protein + Phosphatidylethanolamine (R04864, EC 2.3.1.40). Catalysed by acyl-[acyl-carrier-protein]-phospholipid O-acyltransferase / long-chain-fatty-acid--[acyl-carrier-protein] ligase: aas (CCC13826_1923).
- CDP-diacylglycerol => Phosphatidylglycerophosphate. CDP-diacylglycerol + sn-Glycerol 3-phosphate <=> CMP + Phosphatidylglycerophosphate (R01801, EC 2.7.8.5). Catalysed by CDP-diacylglycerol---glycerol-3-phosphate 3-phosphatidyltransferase: pgsA (CCC13826_0122).
- Phosphatidylglycerophosphate => Phosphatidylglycerol. Phosphatidylglycerophosphate + H2O <=> Phosphatidylglycerol + Orthophosphate (R02029, EC 3.1.3.27). Catalysed by phosphatidylglycerophosphatase A: pgpA (CCC13826_1464).

The pathway described above: Glycerophospholipid metabolism - Campylobacter concisus 13826
KEGG pathway cco00564
Class: Metabolism > Lipid metabolism

Modules complete in this genome
- Phosphatidylethanolamine (PE) biosynthesis, PA => PS => PE (M00093)
